# Cell cycle organisation > mitosis and meiosis > meiotic recombination > meiotic crossover > FANCM-MHF DNA remodeling complex > component MHF1

Organism: Brassica rapa
Source: MapMan bin assignment (PLAZA 5.0)

Genes assigned to this bin (1):
- BraA03t10934Z

Identifier: 13.3.5.5.4.2
Parent bin: Cell cycle organisation > mitosis and meiosis > meiotic recombination > meiotic crossover > FANCM-MHF DNA remodeling complex
